Pantothenate biosynthesis I

Organism: Pinus taeda
Source: Plant Reactome R-PTA-1119496; GO: pantothenate biosynthetic process (GO:0015940)

Inferred computationally, by protein orthology, from the curated rice pathway; names of forms and residue numbers follow that pathway's proteins.

Part of: Cofactor biosyntheses

Steps in order:

1. Branched-chain amino acid aminotransferase
Inputs: 2OG + L-Val
Outputs: KIV + L-Glu
Compartment: cytosol
Catalysed by: Homologues of aminotransferase domain containing protein (LOC_OS04G47190.1), branched-chain-amino-acid:2-oxoglutarate transaminase activity (EC 2.6.1.42)
Where:
  2OG = 2-oxoglutarate(2-)
  L-Val = L-valine zwitterion
  KIV = 3-methyl-2-oxobutanoate
  L-Glu = L-glutamate(1-)
  Homologues of aminotransferase domain containing protein (LOC_OS04G47190.1) = any of PITA_000009128-RA, PITA_000009129-RA
Follows, from another pathway: dihydroxy-acid dehydratase (in Valine biosynthesis)
Next: step 2

2. 3-methyl-2-oxobutanoate hydroxymethyltransferase
Inputs: 5,10-methylene-THF + KIV + H2O
Outputs: 2-dehydropantoate + THF
Compartment: cytosol
Catalysed by: PITA_000002798-RA, 3-methyl-2-oxobutanoate hydroxymethyltransferase activity (EC 2.1.2.11)
Where:
  5,10-methylene-THF = (6R)-5,10-methylenetetrahydrofolic acid
  2-dehydropantoate = 2-dehydropantoic acid
  THF = (6S)-5,6,7,8-tetrahydrofolate(2-)
Next: step 3

3. 2-dehydropantoate 2-reductase
Inputs: 2-dehydropantoate + NADPH + H+
Outputs: L-pantoate + NADP+
Compartment: cytosol
Catalysed by: Homologues of glycerol-3-phosphate dehydrogenase (LOC_OS07G12640.1), 2-dehydropantoate 2-reductase activity (EC 1.1.1.169)
Where:
  L-pantoate = (R)-pantoate
  Homologues of glycerol-3-phosphate dehydrogenase (LOC_OS07G12640.1) = any of PITA_000035564-RA, PITA_000017594-RA, PITA_000048512-RA, PITA_000017595-RA
Next: step 4

4. Pantoate--beta-alanine ligase
Inputs: L-pantoate + b-Ala + ATP
Outputs: PanK + PPi + AMP
Compartment: cytosol
Catalysed by: Homologues of pantoate--beta-alanine ligase (LOC_OS03G63490.1), pantoate-beta-alanine ligase activity (EC 6.3.2.1)
Where:
  b-Ala = beta-alanine zwitterion
  PanK = (R)-pantothenate
  Homologues of pantoate--beta-alanine ligase (LOC_OS03G63490.1) = any of PITA_000091412-RA, PITA_000090113-RA
Leads on, in another pathway, to: Pantothenate kinase (in Pantothenate and coenzyme A biosynthesis III)

Genes (9): PITA_000002798-RA, PITA_000009128-RA, PITA_000009129-RA, PITA_000017594-RA, PITA_000017595-RA, PITA_000035564-RA, PITA_000048512-RA, PITA_000090113-RA, PITA_000091412-RA